Organism: Phytoactinopolyspora halotolerans. Proteins placed by automatic annotation (unreviewed entries).

Member: coproporphyrinogen III oxidase (coproporphyrin-forming) (EC 1.3.3.15). Genes: hemG (G1H10_14005, A0A6L9S9I2)
  coproporphyrinogen III + 3 O2 = coproporphyrin III + 3 H2O2 [RHEA:43436]
Member: coproporphyrin ferrochelatase (EC 4.99.1.9). Genes: cpfC (G1H10_29290, A0A6L9SIM8)
  Fe-coproporphyrin III + 2 H(+) = coproporphyrin III + Fe(2+) [RHEA:49572]

Pathway: protoheme biosynthesis (porphyrin-containing compound metabolism) in Phytoactinopolyspora halotolerans.
